One subsystem of EMBL GEMs Enterobacter kobei, a genome-scale metabolic model of Enterobacter kobei: 13 reactions and 24 genes.
The model file names no subsystems; reactions are grouped by the subsystem or pathway that their identifiers have in BiGG, VMH, KEGG or MetaCyc, so a group may be only a fragment of its pathway.

1. Fumarate reductase
   Fumarate + Menaquinol 8 → Menaquinone 8 + Succinate  (cytosol)
   Genes: WP_088220522.1 and WP_088220523.1 and WP_088220524.1 and WP_088220525.1

2. Succinyl-CoA synthetase (ADP-forming), EC 6.2.1.5
   ATP + CoA + Succinate ⇌ ADP + Phosphate + Succinyl-CoA  (cytosol)
   Genes: WP_072567843.1 and WP_088219946.1

3. Fumarate reductase, EC 1.3.99.1
   2-Demethylmenaquinol 8 + Fumarate → 2-Demethylmenaquinone 8 + Succinate  (cytosol)
   Genes: WP_088220522.1 and WP_088220523.1 and WP_088220524.1 and WP_088220525.1

4. Fumarase, EC 4.2.1.2
   Fumarate + H2O ⇌ L-Malate  (cytosol)
   Genes: WP_088221957.1 or WP_088221958.1

5. Malate dehydrogenase, EC 1.1.1.37
   L-Malate + NAD+ ⇌ H+ + NADH + Oxaloacetate  (cytosol)
   Genes: WP_088221649.1

6. Citrate synthase, EC 2.3.3.3
   Acetyl-CoA + H2O + Oxaloacetate → Citrate + CoA + H+  (cytosol)
   Genes: WP_088219952.1

7. Aconitase, EC 4.2.1.3
   Citrate ⇌ Isocitrate  (cytosol)
   Genes: WP_088218618.1 or WP_088220834.1

8. Aconitase (half-reaction B, Isocitrate hydro-lyase), EC 4.2.1.3
   Cis-Aconitate + H2O ⇌ Isocitrate  (cytosol)
   Genes: WP_088218618.1 or WP_088220834.1

9. Isocitrate dehydrogenase (NADP), EC 1.1.1.42
   Isocitrate + NADP+ ⇌ 2-Oxoglutarate + CO2 + NADPH  (cytosol)
   Genes: WP_088219605.1

10. 2-Oxogluterate dehydrogenase, EC 2.3.1.61
   2-Oxoglutarate + CoA + NAD+ → CO2 + NADH + Succinyl-CoA  (cytosol)
   Genes: WP_088219947.1 and WP_088219948.1 and WP_088220914.1

11. Aconitase (half-reaction A, Citrate hydro-lyase), EC 4.2.1.3
   Citrate ⇌ Cis-Aconitate + H2O  (cytosol)
   Genes: WP_088218618.1 or WP_088220834.1

12. Citrate lyase, EC 4.1.3.6
   Citrate → Acetate + Oxaloacetate  (cytosol)
   Genes: WP_088221571.1 and WP_088221572.1 and WP_088221573.1 and WP_088221574.1

13. Succinate dehydrogenase, EC 1.3.5.1
   FADH2 + Fumarate → FAD + Succinate  (cytosol)
   Genes: WP_088219949.1 and WP_088219950.1 and WP_088219951.1 and WP_088220395.1

Genes: WP_088218618.1, WP_088220834.1, WP_088219947.1, WP_088219948.1, WP_088220914.1, WP_088221571.1, WP_088221572.1, WP_088221573.1, WP_088221574.1, WP_088219952.1, WP_088220522.1, WP_088220523.1, WP_088220524.1, WP_088220525.1, WP_088221957.1, WP_088221958.1, WP_088219605.1, WP_088221649.1, WP_088219949.1, WP_088219950.1, WP_088219951.1, WP_088220395.1, WP_072567843.1, WP_088219946.1

Subsystem: Citric Acid Cycle